Fatty acid beta-oxidation in Natronogracilivirga saccharolytica

Class: Lipid metabolism. Proteins placed by automatic annotation (unreviewed entries).

Member: 3-hydroxyacyl-CoA dehydrogenase (EC 1.1.1.35). Genes: NATSA_08695 (A0A8J7RN18)
  a (3S)-3-hydroxyacyl-CoA + NAD(+) = a 3-oxoacyl-CoA + NADH + H(+) [RHEA:22432]
